MapMan bin: Protein homeostasis > autophagy > phagophore expansion > ATG8-binding cargo receptor activities > cargo receptor protein (PUX7/8/9/13)
Species: Zostera marina
Database: MapMan bin assignment (PLAZA 5.0)
Identifier: 19.3.3.1.4
Parent bin: Protein homeostasis > autophagy > phagophore expansion > ATG8-binding cargo receptor activities

Genes assigned to this bin (2):
- Zosma01g24820
- Zosma05g33400
